Polypeptide chain elongation in Bombella intestini

Class: Protein biosynthesis. Proteins placed by automatic annotation (unreviewed entries).

Other members. Genes: efp (AL01_09440, A0A1S8GMX9)
